# Protein biosynthesis > translation initiation > Pre-Initiation Complex (PIC) module > eIF2 Met-tRNA binding factor activity > eIF2-alpha kinase regulator (GCN20)

Organism: Utricularia gibba
Source: MapMan bin assignment (PLAZA 5.0)

Genes assigned to this bin (1):
- unitig_748.g8249

Identifier: 17.4.1.2.7
Parent bin: Protein biosynthesis > translation initiation > Pre-Initiation Complex (PIC) module > eIF2 Met-tRNA binding factor activity
